Organism: Prasinoderma coloniale
Source: MapMan bin assignment (PLAZA 5.0)

Genes assigned to this bin (1):
- PRCOL_00000024

MapMan bin: Coenzyme metabolism > tetrahydrofolate metabolism > dihydrofolate reductase
Identifier: 7.5.5
Parent bin: Coenzyme metabolism > tetrahydrofolate metabolism
